MapMan bin: Photosynthesis > photophosphorylation > photosystem II > assembly > assembly factor (RBD1)
Species: Oryza brachyantha
Database: MapMan bin assignment (PLAZA 5.0)
Identifier: 1.1.1.3.15
Parent bin: Photosynthesis > photophosphorylation > photosystem II > assembly

Genes assigned to this bin (1):
- LOC102722320 (rubredoxin)
